Dpp7
Organism: Rattus norvegicus (translated from human by orthology)
Identifier: Q9EPB1
Protein name: Dipeptidyl peptidase 2

Regulation collected from pathway and interaction resources:
- Klf2 (Krueppel-like factor 2) induces transcription of Dpp7 [ExTRI, GEREDB, NTNU.Curated; PMID 18555530]
- Binding partners, no direction known: Xrn1 [HPRD, SPIKE; PMID 15231747]